NADH dehydrogenase in Methanococcus maripaludis S2

Genome GCF_000011585.1 (Euryarchaeota); 1 of 15 orthologous groups present.

- NuoI, Formate hydrogenlyase subunit 6/NADH:ubiquinone oxidoreductase 23 kD subunit (chain I) (COG1143; EC 7.1.1.2): MMP_RS04290 (WP_011170768.1, 397 aa), MMP_RS06405 (WP_011171189.1, 352 aa), MMP_RS07525 (WP_011171407.1, 393 aa), MMP_RS07530 (WP_011171408.1, 161 aa), MMP_RS08340 (WP_011171567.1, 170 aa), MMP_RS08345 (WP_011171568.1, 481 aa), MMP_RS08720 (WP_048064126.1, 395 aa)
Not found in this genome: NuoB (COG0377), NuoD (COG0649), NuoK (COG0713), NuoA (COG0838), NuoJ (COG0839), NuoC (COG0852), NuoH (COG1005), NuoN (COG1007), NuoM (COG1008), NuoL (COG1009), NuoG (COG1034), NuoF (COG1894), NuoE (COG1905), NDUFA12 (COG3761)
